Aminosugar metabolism in Lactobacillus sanfranciscensis TMW 1 2137
Subsystem of AGORA2 Lactobacillus sanfranciscensis TMW 1 2137, a genome-scale metabolic model of Lactobacillus sanfranciscensis TMW 1 2137, version 2.01. It holds 7 reactions and 7 genes.
Reactions are grouped by the subsystem they have in other AGORA2 strains.

reaction | equation | compartment | EC | gene rule | PMID
Glutamine-Fructose-6-Phosphate Transaminase | D-Fructose 6-phosphate + L-glutamine => D-Glucosamine 6-phosphate + L-glutamate | cytoplasm | 2.6.1.16 | BGL37_RS05520 | -
UDP-N-Acetylglucosamine Diphosphorylase | N-Acetyl-D-glucosamine 1-phosphate + H+ + UTP => Diphosphate + UDP-N-acetyl-alpha-D-glucosamine(2-) | cytoplasm | 2.7.7.23 | BGL37_RS01675 and BGL37_RS01675 | -
UDP-N-acetylglucosamine 2-epimerase | UDP-N-acetyl-alpha-D-glucosamine(2-) <=> UDP-N-acetyl-D-mannosamine | cytoplasm | 5.1.3.14 | - | -
beta-1,4-N-acetylmannosaminyltransferase | UDP-N-acetyl-D-mannosamine + Undecaprenyl diphospho N-acetyl-glucosamine <=> N-Acetyl-beta-D-mannosaminyl-1,4-N-acetyl-D- glucosaminyldiphosphoundecaprenol + H+ + UDP | cytoplasm | 2.4.1.187 | - | -
UDP-N-Acetylglucosamine 4-Epimerase | UDP-N-acetyl-alpha-D-glucosamine(2-) <=> UDP-N-acetyl-D-galactosamine(2-) | cytoplasm | 5.1.3.7 | BGL37_RS06620 | -
UDP-N-acetylglucosamine 1-carboxyvinyltransferase (EC 2.5.1.7) | Phosphoenolpyruvate + UDP-N-acetyl-alpha-D-glucosamine(2-) <=> phosphate + UDP-N-acetyl-3-O-(1-carboxyvinyl)-D-glucosamine | cytoplasm | 2.5.1.7 | BGL37_RS01710 or BGL37_RS00740 | -
UDPgalactopyranose mutase | UDP-D-galactose(2-) => UDP-D-galacto-1,4-furanose | cytoplasm | 5.4.99.9 | BGL37_RS06745 or BGL37_RS06765 | -

Genes: BGL37_RS05520, BGL37_RS06620, BGL37_RS01710, BGL37_RS00740, BGL37_RS01675, BGL37_RS06745, BGL37_RS06765